Nitrotoluene degradation - Aneurinibacillus soli
KEGG pathway asoc00633
Organism: Aneurinibacillus soli (Prokaryotes > Bacteria > Bacilli > Aneurinibacillus)
Genes are placed on KEGG's reference pathway by orthology. The organism may not use every step.
Class: Metabolism > Xenobiotics biodegradation and metabolism

[Reactions]
  Trinitrotoluene => 4-Hydroxylamino-2,6-dinitrotoluene. Trinitrotoluene + 2 NADPH + 2 H+ <=> 4-Hydroxylamino-2,6-dinitrotoluene + 2 NADP+ + H2O (R08014, EC 1.-.-.-). Catalysed by N-ethylmaleimide reductase: nemA (CB4_01971).
  2,4-Diamino-6-nitrotoluene <=> 2,4-Diamino-6-hydroxylaminotoluene (R08034, EC 1.2.7.1). Catalysed by pyruvate ferredoxin oxidoreductase alpha subunit: porA (CB4_03105); pyruvate ferredoxin oxidoreductase gamma subunit: porC (CB4_03106).
  Trinitrotoluene => 4-Hydroxylamino-2,6-dinitrotoluene. Trinitrotoluene + 2 NADH + 2 H+ <=> 4-Hydroxylamino-2,6-dinitrotoluene + 2 NAD+ + H2O (R08017, EC 1.-.-.-). Catalysed by N-ethylmaleimide reductase: nemA.
  Trinitrotoluene => 2-Hydroxylamino-4,6-dinitrotoluene. Trinitrotoluene + 2 NADH + 2 H+ <=> 2-Hydroxylamino-4,6-dinitrotoluene + 2 NAD+ + H2O (R08042, EC 1.-.-.-). Catalysed by N-ethylmaleimide reductase: nemA.

[Compounds on the reference map, across all species]
4-Cresol; (S)-Methylmalonate semialdehyde; 2,4-Dinitrotoluene; 2,4-Diaminotoluene; Trinitrotoluene; 4-Hydroxylamino-2,6-dinitrotoluene; 2-Hydroxylamino-4,6-dinitrotoluene; 4-Amino-2,6-dinitrotoluene; 2-Amino-4,6-dinitrotoluene; 2,4-Diamino-6-nitrotoluene; 2,6-Diamino-4-nitrotoluene; 2-Amino-4-nitrotoluene; 2,4-Diamino-6-hydroxylaminotoluene; 2,4,6-Triaminotoluene; 2,4,6-Trihydroxytoluene; 2,4-Dihydroxylamino-6-nitrotoluene; 4-Amino-2-hydroxylamino-6-nitrotoluene; 4,4',6,6'-Tetranitro-2,2'-azoxytoluene; 2,4',6,6'-Tetranitro-2',4-azoxytoluene; 2,2',6,6'-Tetranitro-4,4'-azoxytoluene; 2-Amino-5-hydroxyl-4-hydroxylamino-6-nitrotoluene; 4-Acetamido-2-amino-6-nitrotoluene; 4-Methyl-5-nitrocatechol; 2-Hydroxy-5-methylquinone; 2,4,5-Trihydroxytoluene; cis,cis-2,4-Dihydroxy-5-methyl-6-oxo-2,4-hexadienoate; 4-Amino-2-nitrotoluene

[Related pathways]
  Valine, leucine and isoleucine degradation; Toluene degradation
